L-valine biosynthesis in Colletotrichum asianum

Class: Amino-acid biosynthesis. Proteins placed by automatic annotation (unreviewed entries).

Sub-pathway: L-valine from pyruvate
Step 1 of 4: acetolactate synthase (EC 2.2.1.6). Genes: GQ607_002072 (A0A8H3ZSW8)
  2 pyruvate + H(+) = (2S)-2-acetolactate + CO2 [RHEA:25249]
Step 2 of 4: ketol-acid reductoisomerase (NADP(+)) (EC 1.1.1.86); ketol-acid reductoisomerase [NAD(P)(+)] (EC 1.1.1.383). Genes: GQ607_003687 (A0A8H3ZQS5)
  (2R)-2,3-dihydroxy-3-methylbutanoate + NADP(+) = (2S)-2-acetolactate + NADPH + H(+) [RHEA:22068]
  (2R,3R)-2,3-dihydroxy-3-methylpentanoate + NADP(+) = (S)-2-ethyl-2-hydroxy-3-oxobutanoate + NADPH + H(+) [RHEA:13493]
Step 3 of 4: dihydroxy-acid dehydratase (EC 4.2.1.9). Genes: GQ607_002146 (A0A8H3ZWI7)
  (2R)-2,3-dihydroxy-3-methylbutanoate = 3-methyl-2-oxobutanoate + H2O [RHEA:24809]
  (2R,3R)-2,3-dihydroxy-3-methylpentanoate = (S)-3-methyl-2-oxopentanoate + H2O [RHEA:27694]
Step 3 of 4: dihydroxy-acid dehydratase (EC 4.2.1.9). Genes: GQ607_004308 (A0A8H3WMH1), GQ607_003298 (A0A8H3ZR28)
  (2R,3R)-2,3-dihydroxy-3-methylpentanoate = (S)-3-methyl-2-oxopentanoate + H2O [RHEA:27694]
  (2R)-2,3-dihydroxy-3-methylbutanoate = 3-methyl-2-oxobutanoate + H2O [RHEA:24809]

Not placed at a step:
Other members. Genes: GQ607_001846 (A0A8H3WU48)
